Organism: Rattus norvegicus (translated from human by orthology)
Evidence: text mining, prediction, high-throughput screens or automatic expansion of pathway diagrams; not curated as such by hand

Text-mined or predicted regulation:
1. Transcription factors without a cited paper, each regulates transcription of [this gene product]: A0A8I5ZMQ8, Foxa1 [PAZAR, DoRothEA confidence D]; A6HL66 [ReMap, DoRothEA confidence D]; Ep300, Nfkb1, Spi1 [ENCODE-distal]; Fos [JASPAR, PAZAR, DoRothEA confidence C]

Target: A6HDR0
Identifier: A6HDR0